CD180
Organism: Sus scrofa

Ligands in cell-cell communication lists:
1. LGALS9: listed by ConnectomeDB2025; inferred from the human pair; PMID 34369876